IMP biosynthesis via de novo pathway in Polaribacter porphyrae

Class: Purine metabolism. Proteins placed by automatic annotation (unreviewed entries).

Sub-pathway: IMP from 5-formamido-1-(5-phospho-D-ribosyl)imidazole-4-carboxamide
Step 1 of 1: IMP cyclohydrolase (EC 3.5.4.10); phosphoribosylaminoimidazolecarboxamide formyltransferase (EC 2.1.2.3). Genes: purH (BTO18_15625, A0A2S7WSE7)
  IMP + H2O = 5-formamido-1-(5-phospho-D-ribosyl)imidazole-4-carboxamide [RHEA:18445]
  (6R)-10-formyltetrahydrofolate + 5-amino-1-(5-phospho-beta-D-ribosyl)imidazole-4-carboxamide = 5-formamido-1-(5-phospho-D-ribosyl)imidazole-4-carboxamide + (6S)-5,6,7,8-tetrahydrofolate [RHEA:22192]

Sub-pathway: N(1)-(5-phospho-D-ribosyl)glycinamide from 5-phospho-alpha-D-ribose 1-diphosphate
Step 2 of 2: phosphoribosylamine--glycine ligase (EC 6.3.4.13). Genes: purD (BTO18_15120, A0A2S7WS48)
  5-phospho-beta-D-ribosylamine + glycine + ATP = N(1)-(5-phospho-beta-D-ribosyl)glycinamide + ADP + phosphate + H(+) [RHEA:17453]

Sub-pathway: N(2)-formyl-N(1)-(5-phospho-D-ribosyl)glycinamide from N(1)-(5-phospho-D-ribosyl)glycinamide (10-formyl THF route)
Step 1 of 1: phosphoribosylglycinamide formyltransferase 1 (EC 2.1.2.2). Genes: BTO18_11655 (A0A2S7WQ95)
  N(1)-(5-phospho-beta-D-ribosyl)glycinamide + (6R)-10-formyltetrahydrofolate = N(2)-formyl-N(1)-(5-phospho-beta-D-ribosyl)glycinamide + (6S)-5,6,7,8-tetrahydrofolate + H(+) [RHEA:15053]

Sub-pathway: 5-amino-1-(5-phospho-D-ribosyl)imidazole from N(2)-formyl-N(1)-(5-phospho-D-ribosyl)glycinamide
Step 1 of 2: phosphoribosylformylglycinamidine synthase (EC 6.3.5.3). Genes: purL (BTO18_05530, A0A2S7WM74)
  N(2)-formyl-N(1)-(5-phospho-beta-D-ribosyl)glycinamide + L-glutamine + ATP + H2O = 2-formamido-N(1)-(5-O-phospho-beta-D-ribosyl)acetamidine + L-glutamate + ADP + phosphate + H(+) [RHEA:17129]
Step 2 of 2: phosphoribosylformylglycinamidine cyclo-ligase (EC 6.3.3.1). Genes: BTO18_15930 (A0A2S7WSK6)
  2-formamido-N(1)-(5-O-phospho-beta-D-ribosyl)acetamidine + ATP = 5-amino-1-(5-phospho-beta-D-ribosyl)imidazole + ADP + phosphate + H(+) [RHEA:23032]

Sub-pathway: 5-amino-1-(5-phospho-D-ribosyl)imidazole-4-carboxylate from 5-amino-1-(5-phospho-D-ribosyl)imidazole (N5-CAIR route)
Step 1 of 2: 5-(carboxyamino)imidazole ribonucleotide synthase (EC 6.3.4.18). Genes: purK (BTO18_11025, A0A2S7WQX9)
  5-amino-1-(5-phospho-beta-D-ribosyl)imidazole + hydrogencarbonate + ATP = 5-carboxyamino-1-(5-phospho-D-ribosyl)imidazole + ADP + phosphate + 2 H(+) [RHEA:19317]
Step 2 of 2: 5-(carboxyamino)imidazole ribonucleotide mutase (EC 5.4.99.18). Genes: purE (BTO18_11040, A0A2S7WQ23)
  5-carboxyamino-1-(5-phospho-D-ribosyl)imidazole + H(+) = 5-amino-1-(5-phospho-D-ribosyl)imidazole-4-carboxylate [RHEA:13193]

Sub-pathway: 5-amino-1-(5-phospho-D-ribosyl)imidazole-4-carboxamide from 5-amino-1-(5-phospho-D-ribosyl)imidazole-4-carboxylate
Step 1 of 2: phosphoribosylaminoimidazolesuccinocarboxamide synthase (EC 6.3.2.6). Genes: purC (BTO18_02055, A0A2S7WKA4)
  5-amino-1-(5-phospho-D-ribosyl)imidazole-4-carboxylate + L-aspartate + ATP = (2S)-2-[5-amino-1-(5-phospho-beta-D-ribosyl)imidazole-4-carboxamido]succinate + ADP + phosphate + 2 H(+) [RHEA:22628]
Step 2 of 2: adenylosuccinate lyase (EC 4.3.2.2). Genes: BTO18_02745 (A0A2S7WKR8)
  N(6)-(1,2-dicarboxyethyl)-AMP = fumarate + AMP [RHEA:16853]
  (2S)-2-[5-amino-1-(5-phospho-beta-D-ribosyl)imidazole-4-carboxamido]succinate = 5-amino-1-(5-phospho-beta-D-ribosyl)imidazole-4-carboxamide + fumarate [RHEA:23920]

Sub-pathway: formate from 10-formyl-5,6,7,8-tetrahydrofolate
Step 1 of 1: formyltetrahydrofolate deformylase (EC 3.5.1.10). Genes: purU (BTO18_00290, A0A2S7WJE6)
  (6R)-10-formyltetrahydrofolate + H2O = (6S)-5,6,7,8-tetrahydrofolate + formate + H(+) [RHEA:19833]
